EMBL GEMs Chitinimonas koreensis DSM 17726: genome-scale metabolic model of Chitinimonas koreensis DSM 17726
Built automatically with CarveMe from the RefSeq genome (Machado et al. 2018, PMID 30192979).

The model has 1749 reactions, 1253 metabolites and 904 genes. Metabolites by compartment: cytosol 863, periplasm 230, extracellular space 160.
The model file names no subsystems; reactions are grouped by the subsystem or pathway that their identifiers have in BiGG, VMH, KEGG or MetaCyc, so a group may be only a fragment of its pathway.

Subsystems (reactions, genes):
- Glycerophospholipid metabolism: 181, 24
- Exchange and demand reactions: 164, 0
- Cofactor and Prosthetic Group Biosynthesis: 137, 129
- Transport, Inner Membrane: 130, 89
- Cell Envelope Biosynthesis: 116, 49
- Nucleotide Salvage Pathway: 93, 64
- Transport, Outer Membrane Porin: 84, 4
- Alternate Carbon Metabolism: 63, 69
- Membrane Lipid Metabolism: 52, 28
- Transport: 51, 53
- Lipopolysaccharide Biosynthesis / Recycling: 42, 29
- Arginine and proline metabolism: 41, 42
- Inorganic Ion Transport and Metabolism: 40, 43
- Transport, Outer Membrane: 34, 16
- Oxidative Phosphorylation: 27, 34
- Murein Recycling: 25, 20
- PHAs Metabolism: 24, 2
- Transport, extracellular: 24, 15
- Purine and Pyrimidine Biosynthesis: 22, 22
- Valine, leucine, and isoleucine metabolism: 21, 19
- Tyrosine, Tryptophan, and Phenylalanine Metabolism: 20, 31
- Glycolysis / Gluconeogenesis: 19, 23
- Lysine metabolism: 16, 8
- Methionine Metabolism: 15, 15
- Histidine metabolism: 14, 17
- Reactions with no subsystem: 14, 8
- Threonine and Lysine Metabolism: 13, 17
- Folate Metabolism: 13, 14
- Cysteine Metabolism: 12, 21
- Pentose phosphate pathway: 12, 10
- Murein Biosynthesis: 12, 8
- Citric Acid Cycle: 11, 17
- Glycine and Serine Metabolism: 11, 12
- Alanine and Aspartate Metabolism: 9, 16
- Nitrogen metabolism: 9, 8
- Pyruvate metabolism: 8, 4
- Amino acids and related molecules: 8, 5
- Anaplerotic Reactions: 7, 8
- 4 hydroxyphenylacetate catabolism: 6, 3
- Tyrosine metabolism: 6, 5
- Lipids: 6, 3
- Aromatic Compounds Degradation, B Ketoadipate pathway: 5, 2
- Valine, leucine and isoleucine degradation: 5, 4
- Fatty acid activation: 5, 1
- Glutamate metabolism: 5, 8
- NAD Metabolism: 5, 2
- Methylglyoxal Metabolism: 4, 8
- Glycine, serine, alanine, and threonine metabolism: 4, 4
- Fatty Acid Degradation: 3, 3
- Nucleotides and nucleic acids: 3, 3
- Sulfur metabolism: 3, 3
- Glycine, serine and threonine metabolism: 3, 2
- Aromatic Compound degradation: 3, 1
- Nucleotides: 3, 3
- Folate biosynthesis: 3, 2
- Polyprenyl Metabolism: 3, 2
- Central Metabolism: 3, 6
- Glyoxylate Metabolism: 3, 2
- Purine synthesis: 2, 1
- TCA cycle: 2, 2
- Amino Acid Metabolism: 2, 2
- Starch and sucrose metabolism: 2, 3
- Nucleotide Metabolism: 2, 2
- cyanophycin metabolism: 2, 1
- Membrane bioenergetics: 2, 1
- Purine metabolism: 2, 1
- Pyrimidine metabolism: 2, 1
- Riboflavin metabolism: 2, 2
- Fructose and mannose metabolism: 2, 2
- Energy Metabolism: 2, 1
- Carbohydrates and related molecules: 2, 1
- Glucan Metabolism: 2, 1
- Glyoxylate and dicarboxylate metabolism: 2, 5
- Putative Transporters: 2, 1
- Vitamins and Cofactor Biosynthesis: 2, 2
- Biomass and maintenance functions: 2, 4
- Gluconeogenesis: 2, 2
- Respiration: 2, 2
- Xylan Metabolism: 2, 1
- Benzoate degradation: 1, 1
- Pyruvate Met: 1, 1
- Coenzymes and prosthetic groups: 1, 0
- Purine metabolism (De novo): 1, 2
- Stickland Reaction: 1, 1
- Glycerolipid metabolism: 1, 1
- beta-Alanine metabolism: 1, 0
- Other Amino Acid Metabolism: 1, 1
- Transport, ABC system: 1, 0
- Alternate Carbon and Nitrogen source, Amines and Polyamines Metabolism: 1, 0
- Secondary transporters: 1, 0
- Methane metabolism: 1, 2
- Photosynthesis: 1, 0
- Glutathione metabolism: 1, 1
- Butanoate metabolism: 1, 2
- Terpenoid backbone biosynthesis: 1, 1
- Laminarine Metabolism: 1, 1
- 1 2 Propanediol Catabolism: 1, 1
- Inositol Metabolism: 1, 1
- Propanoate metabolism: 1, 2
- Other: 1, 0
- Nitrite metabolism: 1, 1
- Aromatic Acid Breakdown: 1, 1
- Fatty Acid Metabolism: 1, 1
- Alternate Carbon source: 1, 0
- Oxidoreduction of electron transfer metabolites: 1, 1
- SUCC transport: 1, 1
- SUC transport: 1, 0
- Cofactor and Prosthetic Group Metabolism: 1, 5
- Tryptophan metabolism: 1, 5
- Aminosugar metabolism: 1, 1
- UREA CYCLE: 1, 7

Biomass reaction Biomass reaction: 0.000215957 10-Formyltetrahydrofolate + 0.497466 L-Alanine + 0.000215957 S-Adenosyl-L-methionine + 0.286451 L-Arginine + 0.233442 L-Asparagine + 0.233442 L-Aspartate + 52.4155 ATP + 0.00504062 Calcium + 0.00504062 Chloride + 0.000557809 Coenzyme A + 9.68419e-05 Co2+ + 0.129292 CTP + 0.000686609 Cu2+ + 0.0886878 L-Cysteine + 0.0253397 DATP + 0.0261638 DCTP + 0.0261638 DGTP + 0.0253397 DTTP + 0.000215957 Flavin adenine dinucleotide oxidized + 0.00650293 Fe2+ + 0.00756142 Fe3+ + 0.254849 L-Glutamine + 0.254849 L-Glutamate + 0.59329 Glycine + 0.208303 GTP + 47.0666 H2O + 0.0917461 L-Histidine + 0.281354 L-Isoleucine + 0.189029 Potassium + 0.436303 L-Leucine + 0.332324 L-Lysine + 0.148832 L-Methionine + 0.00840103 Magnesium + 0.000215957 5,10-Methylenetetrahydrofolate + 0.000669178 Mn2+ + 9.68419e-05 Menaquinol 8 + 0.00177318 Nicotinamide adenine dinucleotide + 0.000432883 Nicotinamide adenine dinucleotide phosphate + 0.179414 L-Phenylalanine + 0.214074 L-Proline + 0.000215957 Pyridoxal 5'-phosphate + 0.000215957 Riboflavin + 0.208977 L-Serine + 0.004201 Sulfate + 0.000215957 5,6,7,8-Tetrahydrofolate + 0.000215957 Thiamine diphosphate + 0.245675 L-Threonine + 0.0550478 L-Tryptophan + 0.133541 L-Tyrosine + 0.0968419 Undecaprenyl-diphospho-N-acetylmuramoyl-(N-acetylglucosamine)-L-ala-D-glu-meso-2,6-diaminopimeloyl-D-ala-D-ala + 0.139553 UTP + 0.409798 L-Valine + 0.000330231 Zinc => 52.2462 ADP + 52.2462 H+ + 52.242 Phosphate + 0.749462 Diphosphate